N(7)-methylguanine-tRNA biosynthesis in Nanchangia anserum

Class: tRNA modification. Proteins placed by automatic annotation (unreviewed entries).

Member: tRNA (guanine(46)-N(7))-methyltransferase (EC 2.1.1.33). Genes: trmB (H8R10_02485, A0A8I0G787)
  guanosine(46) in tRNA + S-adenosyl-L-methionine = N(7)-methylguanosine(46) in tRNA + S-adenosyl-L-homocysteine [RHEA:42708]
